One subsystem of AGORA2 Prevotella multiformis DSM 16608, a genome-scale metabolic model of Prevotella multiformis DSM 16608, version 2.01: 3 reactions and 4 genes.
Reactions are grouped by the subsystem they have in other AGORA2 strains.

1. Acetyl Coenzyme A Carboxylase, EC 6.4.1.2
   Acetyl-CoA + ATP + Bicarbonate → ADP + H+ + Malonyl-CoA + phosphate  (cytoplasm)

2. Malonyl Coenzyme A-Acp Transacylase, EC 2.3.1.85
   acyl carrier protein + Malonyl-CoA ⇌ CoA + Malonyl-[acyl-carrier protein]  (cytoplasm)
   Genes: HMPREF9141_RS04755 or HMPREF9141_RS03335

3. Acetyl Coenzyme A Acp Transacylase, EC 2.3.1.38
   acyl carrier protein + Acetyl-CoA ⇌ Acetyl-ACP + CoA  (cytoplasm)
   Genes: HMPREF9141_RS07695 and HMPREF9141_RS06095

Subsystem: Fatty acid oxidation